Organism: Petunia axillaris
Source: MapMan bin assignment (PLAZA 5.0)

Bifunctional ketoglutarate reductase and saccharopine dehydrogenase (1):
Peaxi162Scf00452g00120

Piperideine-6-carboxylate dehydrogenase (1):
Peaxi162Scf00038g02031

D-2-hydroxyglutarate synthase (1):
Peaxi162Scf00209g00319

D-2-hydroxyglutarate dehydrogenase (1):
Peaxi162Scf01079g00214

MapMan bin: Amino acid metabolism > degradation > lysine
Identifier: 4.2.4
Parent bin: Amino acid metabolism > degradation
Child terms with annotated genes: Amino acid metabolism > degradation > lysine > bifunctional lysine ketoglutarate reductase and saccharopine dehydrogenase (1); Amino acid metabolism > degradation > lysine > piperideine-6-carboxylate dehydrogenase (1); Amino acid metabolism > degradation > lysine > D-2-hydroxyglutarate synthase (1); Amino acid metabolism > degradation > lysine > D-2-hydroxyglutarate dehydrogenase (1)
